RNA processing > organelle machinery > RNA modification > C-to-U RNA editing > PPR-type RNA editing factor activities > RNA editing factor (CRR4)
Lotus japonicus, MapMan bin assignment (MapMan store resource 543)

Identifier: 16.6.2.2.4.56
Parent bin: RNA processing > organelle machinery > RNA modification > C-to-U RNA editing > PPR-type RNA editing factor activities

Genes assigned to this bin (1):
- lotjagi3g1v0433900
